Organism: Intrasporangium oryzae NRRL B-24470. Proteins placed by automatic annotation (unreviewed entries).

Sub-pathway: chorismate from D-erythrose 4-phosphate and phosphoenolpyruvate
Step 1 of 7: 3-deoxy-7-phosphoheptulonate synthase (EC 2.5.1.54). Genes: N865_19475 (W9G1Y4)
  D-erythrose 4-phosphate + phosphoenolpyruvate + H2O = 7-phospho-2-dehydro-3-deoxy-D-arabino-heptonate + phosphate [RHEA:14717]
Step 2 of 7: 3-dehydroquinate synthase (EC 4.2.3.4). Genes: aroB (N865_01000, W9GA49)
  7-phospho-2-dehydro-3-deoxy-D-arabino-heptonate = 3-dehydroquinate + phosphate [RHEA:21968]
Step 3 of 7: 3-dehydroquinate dehydratase (EC 4.2.1.10). Genes: aroQ (N865_04540, W9G932), aroQ (N865_00995, W9GGF6)
  3-dehydroquinate = 3-dehydroshikimate + H2O [RHEA:21096]
Step 5 of 7: shikimate kinase (EC 2.7.1.71). Genes: aroK (N865_01005, W9G9S5)
  shikimate + ATP = 3-phosphoshikimate + ADP + H(+) [RHEA:13121]
Step 6 of 7: 3-phosphoshikimate 1-carboxyvinyltransferase (EC 2.5.1.19). Genes: aroA (N865_14950, W9G9I8)
  3-phosphoshikimate + phosphoenolpyruvate = 5-O-(1-carboxyvinyl)-3-phosphoshikimate + phosphate [RHEA:21256]
Step 7 of 7: chorismate synthase (EC 4.2.3.5). Genes: aroC (N865_01010, W9GCK0)
  5-O-(1-carboxyvinyl)-3-phosphoshikimate = chorismate + phosphate [RHEA:21020]

Pathway: chorismate biosynthesis (metabolic intermediate biosynthesis) in Intrasporangium oryzae NRRL B-24470.
